Pyrimidine metabolism - Vibrio rotiferianus
KEGG pathway vro00240
Organism: Vibrio rotiferianus (Prokaryotes > Bacteria > other Gammaproteobacteria > Vibrio)
Derived from the reference map by orthology, which does not show that the pathway is active here.
Class: Metabolism > Nucleotide metabolism

De novo pyrimidine biosynthesis, glutamine (+ PRPP) => UMP (module M00051, complete in this genome)
1. L-Glutamine => Carbamoyl phosphate. 2 ATP + L-Glutamine + HCO3- + H2O <=> 2 ADP + Orthophosphate + L-Glutamate + Carbamoyl phosphate (R00575, EC 6.3.5.5). Catalysed by carbamoyl-phosphate synthase large subunit: BSZ04_21130; carbamoyl-phosphate synthase small subunit: BSZ04_21135.
2. Carbamoyl phosphate => N-Carbamoyl-L-aspartate. Carbamoyl phosphate + L-Aspartate <=> Orthophosphate + N-Carbamoyl-L-aspartate (R01397, EC 2.1.3.2). Catalysed by aspartate carbamoyltransferase catalytic subunit: BSZ04_10120; aspartate carbamoyltransferase regulatory subunit: BSZ04_10115.
3. N-Carbamoyl-L-aspartate <=> (S)-Dihydroorotate. (S)-Dihydroorotate + H2O <=> N-Carbamoyl-L-aspartate (R01993, EC 3.5.2.3). Catalysed by dihydroorotase: BSZ04_06435, BSZ04_06835.
4. (S)-Dihydroorotate <=> Orotate. (S)-Dihydroorotate + Quinone <=> Orotate + Hydroquinone (R01868, EC 1.3.5.2). Catalysed by dihydroorotate dehydrogenase: BSZ04_15900.
5. Orotate + 5-Phospho-alpha-D-ribose 1-diphosphate <=> Orotidine 5'-phosphate. Orotidine 5'-phosphate + Diphosphate <=> Orotate + 5-Phospho-alpha-D-ribose 1-diphosphate (R01870, EC 2.4.2.10). Catalysed by orotate phosphoribosyltransferase: BSZ04_22450.
6. Orotidine 5'-phosphate => UMP. Orotidine 5'-phosphate <=> UMP + CO2 (R00965, EC 4.1.1.23). Catalysed by orotidine-5'-phosphate decarboxylase: BSZ04_13345.

Pyrimidine ribonucleotide biosynthesis, UMP => UDP/UTP,CDP/CTP (module M00052, complete in this genome)
1. UMP <=> UDP. ATP + UMP <=> ADP + UDP (R00158, EC 2.7.4.22). Catalysed by uridylate kinase: BSZ04_11930.
2. UDP <=> UTP. ATP + UDP <=> ADP + UTP (R00156, EC 2.7.4.6). Catalysed by nucleoside-diphosphate kinase: BSZ04_20435.
3. UTP => CTP. ATP + UTP + Ammonia <=> ADP + Orthophosphate + CTP (R00571, EC 6.3.4.2). Catalysed by CTP synthase: BSZ04_10655. Alternatively: ATP + UTP + L-Glutamine + H2O <=> ADP + Orthophosphate + CTP + L-Glutamate (R00573, EC 6.3.4.2). Catalysed by CTP synthase: BSZ04_10655.
4. CTP <=> CDP. ATP + CDP <=> ADP + CTP (R00570, EC 2.7.4.6). Catalysed by nucleoside-diphosphate kinase: BSZ04_20435.

Deoxyribonucleotide biosynthesis, ADP/GDP/CDP/UDP => dATP/dGTP/dCTP/dUTP (module M00053, complete in this genome)
1. ADP => dADP. dADP + Thioredoxin disulfide + H2O <=> Thioredoxin + ADP (R02017, EC 1.17.4.1). Catalysed by ribonucleoside-diphosphate reductase alpha chain: BSZ04_03245, BSZ04_17170; ribonucleoside-diphosphate reductase beta chain: BSZ04_03240, BSZ04_17175.
2. dADP => dATP. ATP + dADP <=> ADP + dATP (R01137, EC 2.7.4.6). Catalysed by nucleoside-diphosphate kinase: BSZ04_20435.
3. New starting compound: GDP => dGDP. dGDP + Thioredoxin disulfide + H2O <=> GDP + Thioredoxin (R02019, EC 1.17.4.1). Catalysed by ribonucleoside-diphosphate reductase alpha chain: BSZ04_03245, BSZ04_17170; ribonucleoside-diphosphate reductase beta chain: BSZ04_03240, BSZ04_17175.
4. dGDP => dGTP. ATP + dGDP <=> ADP + dGTP (R01857, EC 2.7.4.6). Catalysed by nucleoside-diphosphate kinase: BSZ04_20435.
5. New starting compound: CDP => dCDP. dCDP + Thioredoxin disulfide + H2O <=> Thioredoxin + CDP (R02024, EC 1.17.4.1). Catalysed by ribonucleoside-diphosphate reductase alpha chain: BSZ04_03245, BSZ04_17170; ribonucleoside-diphosphate reductase beta chain: BSZ04_03240, BSZ04_17175.
6. dCDP <=> dCTP. ATP + dCDP <=> ADP + dCTP (R02326, EC 2.7.4.6). Catalysed by nucleoside-diphosphate kinase: BSZ04_20435.
7. New starting compound: UDP => dUDP. dUDP + Thioredoxin disulfide + H2O <=> Thioredoxin + UDP (R02018, EC 1.17.4.1). Catalysed by ribonucleoside-diphosphate reductase alpha chain: BSZ04_03245, BSZ04_17170; ribonucleoside-diphosphate reductase beta chain: BSZ04_03240, BSZ04_17175.
8. dUDP <=> dUTP. ATP + dUDP <=> ADP + dUTP (R02331, EC 2.7.4.6). Catalysed by nucleoside-diphosphate kinase: BSZ04_20435.

Pyrimidine deoxyribonucleotide biosynthesis, UDP => dTTP (module M00938, partly present)
1. UDP => dUDP. Reaction R02018 (BSZ04_03245, BSZ04_17170, BSZ04_03240, BSZ04_17175), as in step 7 of module M00053.
2. dUDP <=> dUTP. Reaction R02331 (BSZ04_20435), as in step 8 of module M00053.
3. dUTP => dUMP. Reaction R02100. No gene is listed for this step.
4. dUMP => dTMP. dUMP + 5,10-Methylenetetrahydrofolate <=> Dihydrofolate + dTMP (R02101, EC 2.1.1.45). Catalysed by thymidylate synthase: BSZ04_20870.
5. dTMP => dTDP. ATP + dTMP <=> ADP + dTDP (R02094, EC 2.7.4.9). Catalysed by dTMP kinase: BSZ04_13240.
6. dTDP <=> dTTP. ATP + dTDP <=> ADP + dTTP (R02093, EC 2.7.4.6). Catalysed by nucleoside-diphosphate kinase: BSZ04_20435.

Further reactions
  Uracil => UMP. UMP + Diphosphate <=> Uracil + 5-Phospho-alpha-D-ribose 1-diphosphate (R00966, EC 2.4.2.9). Catalysed by uracil phosphoribosyltransferase: BSZ04_12095.
  UMP => Uridine. UMP + H2O <=> Uridine + Orthophosphate (R00963, EC 3.1.3.5, 3.1.3.-). Catalysed by 5'-nucleotidase: BSZ04_08580; 5'/3'-nucleotidase: BSZ04_10685; pyrimidine 5'-nucleotidase: BSZ04_03055; 5'-nucleotidase / UDP-sugar diphosphatase: ushA (BSZ04_13855), ushA (BSZ04_19680).
  Uridine => UMP. ATP + Uridine <=> ADP + UMP (R00964, EC 2.7.1.48). Catalysed by uridine kinase: BSZ04_13150.
  UMP => Uracil. UMP + H2O <=> Uracil + D-Ribose 5-phosphate (R12955, EC 3.2.2.10). Catalysed by pyrimidine/purine-5'-nucleotide nucleosidase: BSZ04_20025.
  Uridine => UMP. UTP + Uridine <=> UDP + UMP (R00967). Catalysed by uridine kinase: BSZ04_13150.
  Uridine => UMP. GTP + Uridine <=> GDP + UMP (R00968, EC 2.7.1.48). Catalysed by uridine kinase: BSZ04_13150.
  Uridine => UMP. ITP + Uridine <=> IDP + UMP (R00970). Catalysed by uridine kinase: BSZ04_13150.
  Uridine <=> Uracil. Uridine + Orthophosphate <=> Uracil + alpha-D-Ribose 1-phosphate (R01876, EC 2.4.2.2, 2.4.2.3). Catalysed by uridine phosphorylase: BSZ04_00515, BSZ04_18375; purine/pyrimidine-nucleoside phosphorylase: BSZ04_04465.
  Uridine => UMP. dGTP + Uridine <=> dGDP + UMP (R01880). Catalysed by uridine kinase: BSZ04_13150.
  Uridine => UMP. dTTP + Uridine <=> dTDP + UMP (R02097). Catalysed by uridine kinase: BSZ04_13150.
  Uridine => UMP. dCTP + Uridine <=> dCDP + UMP (R02327). Catalysed by uridine kinase: BSZ04_13150.
  Uridine => UMP. dUTP + Uridine <=> dUDP + UMP (R02332). Catalysed by uridine kinase: BSZ04_13150.
  dUMP => dUDP. ATP + dUMP <=> ADP + dUDP (R02098, EC 2.7.4.9). Catalysed by dTMP kinase: BSZ04_13240.
  dUMP => Deoxyuridine. dUMP + H2O <=> Deoxyuridine + Orthophosphate (R02102, EC 3.1.3.5, 3.1.3.89, 3.1.3.-). Catalysed by 5'-nucleotidase: BSZ04_08580; 5'/3'-nucleotidase: BSZ04_10685; 5'-deoxynucleotidase: BSZ04_18595; pyrimidine 5'-nucleotidase: BSZ04_03055; 5'-nucleotidase / UDP-sugar diphosphatase: ushA.
  Deoxyuridine => dUMP. ATP + Deoxyuridine <=> ADP + dUMP (R02099, EC 2.7.1.21). Catalysed by thymidine kinase: BSZ04_13595.
  Deoxyuridine <=> Uracil. Deoxyuridine + Orthophosphate <=> Uracil + 2-Deoxy-D-ribose 1-phosphate (R02484, EC 2.4.2.3, 2.4.2.4). Catalysed by uridine phosphorylase: BSZ04_00515, BSZ04_18375; thymidine phosphorylase: BSZ04_11330.
  dTMP => Thymidine. dTMP + H2O <=> Thymidine + Orthophosphate (R01569, EC 3.1.3.5, 3.1.3.89, 3.1.3.-). Catalysed by 5'-nucleotidase: BSZ04_08580; 5'/3'-nucleotidase: BSZ04_10685; 5'-deoxynucleotidase: BSZ04_18595; pyrimidine 5'-nucleotidase: BSZ04_03055; 5'-nucleotidase / UDP-sugar diphosphatase: ushA.
  Thymidine => dTMP. ATP + Thymidine <=> ADP + dTMP (R01567, EC 2.7.1.21). Catalysed by thymidine kinase: BSZ04_13595.
  dTMP => Thymine. dTMP + H2O <=> Thymine + 2-Deoxy-D-ribose 1-phosphate (R12956, EC 3.2.2.10). Catalysed by pyrimidine/purine-5'-nucleotide nucleosidase: BSZ04_20025.
  Thymidine <=> Thymine + 2-Deoxy-D-ribose 1-phosphate. Thymidine + Orthophosphate <=> Thymine + 2-Deoxy-D-ribose 1-phosphate (R01570, EC 2.4.2.2, 2.4.2.4). Catalysed by thymidine phosphorylase: BSZ04_11330; purine/pyrimidine-nucleoside phosphorylase: BSZ04_04465.
  dTTP => dTMP. dTTP + H2O <=> dTMP + Diphosphate (R11323, EC 3.6.1.9, 3.6.1.-). Catalysed by nucleoside triphosphate diphosphatase: BSZ04_10650; nucleoside triphosphate pyrophosphatase: BSZ04_09955.
  UTP => UMP. UTP + H2O <=> UMP + Diphosphate (R00662, EC 3.6.1.9, 3.6.1.-). Catalysed by nucleoside triphosphate diphosphatase: BSZ04_10650; nucleoside triphosphate pyrophosphatase: BSZ04_09955; UTP pyrophosphatase: BSZ04_14520.
  UTP => dUTP. UTP + Formate <=> dUTP + CO2 + H2O (R11635, EC 1.1.98.6). Catalysed by ribonucleoside-triphosphate reductase (formate): BSZ04_08260.
  CTP => CMP. CTP + H2O <=> CMP + Diphosphate (R00515, EC 3.6.1.9, 3.6.1.-). Catalysed by nucleoside triphosphate diphosphatase: BSZ04_10650; nucleoside triphosphate pyrophosphatase: BSZ04_09955.
  CMP => Cytosine. CMP + H2O <=> Cytosine + D-Ribose 5-phosphate (R00510, EC 3.2.2.10). Catalysed by pyrimidine/purine-5'-nucleotide nucleosidase: BSZ04_20025.
  Cytosine => Uracil. Cytosine + H2O <=> Uracil + Ammonia (R00974, EC 3.5.4.1). Catalysed by cytosine/creatinine deaminase: BSZ04_01930.
  Cytosine <=> Cytidine. Cytidine + Orthophosphate <=> Cytosine + alpha-D-Ribose 1-phosphate (R02296, EC 2.4.2.2). Catalysed by purine/pyrimidine-nucleoside phosphorylase: BSZ04_04465.
  Cytidine => CMP. ATP + Cytidine <=> ADP + CMP (R00513, EC 2.7.1.48). Catalysed by uridine kinase: BSZ04_13150.
  CMP => Cytidine. CMP + H2O <=> Cytidine + Orthophosphate (R00511, EC 3.1.3.5, 3.1.3.-). Catalysed by 5'-nucleotidase: BSZ04_08580; 5'/3'-nucleotidase: BSZ04_10685; pyrimidine 5'-nucleotidase: BSZ04_03055; 5'-nucleotidase / UDP-sugar diphosphatase: ushA.
  Cytidine => CMP. UTP + Cytidine <=> UDP + CMP (R00516). Catalysed by uridine kinase: BSZ04_13150.
  CMP <=> CDP. ATP + CMP <=> ADP + CDP (R00512, EC 2.7.4.25). Catalysed by CMP/dCMP kinase: BSZ04_13320.
  dCMP => dUMP. dCMP + H2O <=> dUMP + Ammonia (R01663, EC 3.5.4.12). Catalysed by dCMP deaminase: BSZ04_07255.
  dCMP => Deoxycytidine. dCMP + H2O <=> Deoxycytidine + Orthophosphate (R01664, EC 3.1.3.5, 3.1.3.89, 3.1.3.-). Catalysed by 5'-nucleotidase: BSZ04_08580; 5'/3'-nucleotidase: BSZ04_10685; 5'-deoxynucleotidase: BSZ04_18595; pyrimidine 5'-nucleotidase: BSZ04_03055; 5'-nucleotidase / UDP-sugar diphosphatase: ushA.
  dCMP <=> dCDP. ATP + dCMP <=> ADP + dCDP (R01665, EC 2.7.4.25). Catalysed by CMP/dCMP kinase: BSZ04_13320.
  2'-Deoxy-5-hydroxymethylcytidine-5'-diphosphate => 2'-Deoxy-5-hydroxymethylcytidine-5'-triphosphate. 2'-Deoxy-5-hydroxymethylcytidine-5'-diphosphate + ATP <=> 2'-Deoxy-5-hydroxymethylcytidine-5'-triphosphate + ADP (R00139, EC 2.7.4.6). Catalysed by nucleoside-diphosphate kinase: BSZ04_20435.
  Deoxycytidine => Deoxyuridine. Deoxycytidine + H2O <=> Deoxyuridine + Ammonia (R02485, EC 3.5.4.5). Catalysed by cytidine deaminase: BSZ04_14380, BSZ04_15020.
  Cytidine => CMP. GTP + Cytidine <=> GDP + CMP (R00517, EC 2.7.1.48). Catalysed by uridine kinase: BSZ04_13150.
  Cytidine => CMP. dATP + Cytidine <=> dADP + CMP (R01548). Catalysed by uridine kinase: BSZ04_13150.
  Cytidine => Uridine. Cytidine + H2O <=> Uridine + Ammonia (R01878, EC 3.5.4.5). Catalysed by cytidine deaminase: BSZ04_14380, BSZ04_15020.
  Cytidine => CMP. dGTP + Cytidine <=> dGDP + CMP (R02091). Catalysed by uridine kinase: BSZ04_13150.
  Cytidine => CMP. dCTP + Cytidine <=> dCDP + CMP (R02371). Catalysed by uridine kinase: BSZ04_13150.
  Cytidine => CMP. dUTP + Cytidine <=> dUDP + CMP (R02372). Catalysed by uridine kinase: BSZ04_13150.
  CTP => dCTP. CTP + Formate <=> dCTP + CO2 + H2O (R11636, EC 1.1.98.6). Catalysed by ribonucleoside-triphosphate reductase (formate): BSZ04_08260.
  5-Methylcytosine => Thymine. 5-Methylcytosine + H2O <=> Thymine + Ammonia (R01411, EC 3.5.4.1). Catalysed by cytosine/creatinine deaminase: BSZ04_01930.
  2',3'-Cyclic UMP => 3'-UMP. 2',3'-Cyclic UMP + H2O <=> 3'-UMP (R03538, EC 3.1.4.16). Catalysed by 2',3'-cyclic-nucleotide 2'-phosphodiesterase / 3'-nucleotidase: BSZ04_19995, BSZ04_21800.
  3'-UMP => Uridine. 3'-UMP + H2O <=> Uridine + Orthophosphate (R01877, EC 3.1.3.6). Catalysed by 2',3'-cyclic-nucleotide 2'-phosphodiesterase / 3'-nucleotidase: BSZ04_19995, BSZ04_21800; 5'/3'-nucleotidase: BSZ04_10685.
  2',3'-Cyclic CMP => 3'-CMP. 2',3'-Cyclic CMP + H2O <=> 3'-CMP (R03929, EC 3.1.4.16). Catalysed by 2',3'-cyclic-nucleotide 2'-phosphodiesterase / 3'-nucleotidase: BSZ04_19995, BSZ04_21800.
  3'-CMP => Cytidine. 3'-CMP + H2O <=> Cytidine + Orthophosphate (R02370, EC 3.1.3.6). Catalysed by 2',3'-cyclic-nucleotide 2'-phosphodiesterase / 3'-nucleotidase: BSZ04_19995, BSZ04_21800; 5'/3'-nucleotidase: BSZ04_10685.

Modules complete in this genome
  De novo pyrimidine biosynthesis, glutamine (+ PRPP) => UMP (M00051)
  Pyrimidine ribonucleotide biosynthesis, UMP => UDP/UTP,CDP/CTP (M00052)
  Deoxyribonucleotide biosynthesis, ADP/GDP/CDP/UDP => dATP/dGTP/dCTP/dUTP (M00053)
